IMP biosynthesis via de novo pathway in Psychrobacillus soli

Class: Purine metabolism. Proteins placed by automatic annotation (unreviewed entries).

Sub-pathway: IMP from 5-formamido-1-(5-phospho-D-ribosyl)imidazole-4-carboxamide
Step 1 of 1: IMP cyclohydrolase (EC 3.5.4.10); phosphoribosylaminoimidazolecarboxamide formyltransferase (EC 2.1.2.3). Genes: purH (FG383_09130, A0A544TDD9)
  IMP + H2O = 5-formamido-1-(5-phospho-D-ribosyl)imidazole-4-carboxamide [RHEA:18445]
  (6R)-10-formyltetrahydrofolate + 5-amino-1-(5-phospho-beta-D-ribosyl)imidazole-4-carboxamide = 5-formamido-1-(5-phospho-D-ribosyl)imidazole-4-carboxamide + (6S)-5,6,7,8-tetrahydrofolate [RHEA:22192]

Sub-pathway: N(1)-(5-phospho-D-ribosyl)glycinamide from 5-phospho-alpha-D-ribose 1-diphosphate
Step 1 of 2: amidophosphoribosyltransferase (EC 2.4.2.14). Genes: purF (FG383_09145, A0A544TDE0)
  5-phospho-beta-D-ribosylamine + L-glutamate + diphosphate = 5-phospho-alpha-D-ribose 1-diphosphate + L-glutamine + H2O [RHEA:14905]
Step 2 of 2: phosphoribosylamine--glycine ligase (EC 6.3.4.13). Genes: purD (FG383_09125, A0A544TDD4)
  5-phospho-beta-D-ribosylamine + glycine + ATP = N(1)-(5-phospho-beta-D-ribosyl)glycinamide + ADP + phosphate + H(+) [RHEA:17453]

Sub-pathway: N(2)-formyl-N(1)-(5-phospho-D-ribosyl)glycinamide from N(1)-(5-phospho-D-ribosyl)glycinamide (10-formyl THF route)
Step 1 of 1: phosphoribosylglycinamide formyltransferase 1 (EC 2.1.2.2). Genes: purN (FG383_09135, A0A544TDF3)
  N(1)-(5-phospho-beta-D-ribosyl)glycinamide + (6R)-10-formyltetrahydrofolate = N(2)-formyl-N(1)-(5-phospho-beta-D-ribosyl)glycinamide + (6S)-5,6,7,8-tetrahydrofolate + H(+) [RHEA:15053]

Sub-pathway: 5-amino-1-(5-phospho-D-ribosyl)imidazole from N(2)-formyl-N(1)-(5-phospho-D-ribosyl)glycinamide
Step 1 of 2: phosphoribosylformylglycinamidine synthase (EC 6.3.5.3). Genes: purL (FG383_09150, A0A544TDE7), purS (FG383_09160, A0A544TDF6)
  N(2)-formyl-N(1)-(5-phospho-beta-D-ribosyl)glycinamide + L-glutamine + ATP + H2O = 2-formamido-N(1)-(5-O-phospho-beta-D-ribosyl)acetamidine + L-glutamate + ADP + phosphate + H(+) [RHEA:17129]
Step 1 of 2: phosphoribosylformylglycinamidine synthase (EC 6.3.5.3); glutaminase (EC 3.5.1.2). Genes: purQ (FG383_09155, A0A544TDJ5)
  N(2)-formyl-N(1)-(5-phospho-beta-D-ribosyl)glycinamide + L-glutamine + ATP + H2O = 2-formamido-N(1)-(5-O-phospho-beta-D-ribosyl)acetamidine + L-glutamate + ADP + phosphate + H(+) [RHEA:17129]
  L-glutamine + H2O = L-glutamate + NH4(+) [RHEA:15889]
Step 2 of 2: phosphoribosylformylglycinamidine cyclo-ligase (EC 6.3.3.1). Genes: purM (FG383_09140, A0A544TDJ6)
  2-formamido-N(1)-(5-O-phospho-beta-D-ribosyl)acetamidine + ATP = 5-amino-1-(5-phospho-beta-D-ribosyl)imidazole + ADP + phosphate + H(+) [RHEA:23032]

Sub-pathway: 5-amino-1-(5-phospho-D-ribosyl)imidazole-4-carboxylate from 5-amino-1-(5-phospho-D-ribosyl)imidazole (N5-CAIR route)
Step 1 of 2: 5-(carboxyamino)imidazole ribonucleotide synthase (EC 6.3.4.18). Genes: purK (FG383_09175, A0A544TDE2)
  5-amino-1-(5-phospho-beta-D-ribosyl)imidazole + hydrogencarbonate + ATP = 5-carboxyamino-1-(5-phospho-D-ribosyl)imidazole + ADP + phosphate + 2 H(+) [RHEA:19317]
Step 2 of 2: 5-(carboxyamino)imidazole ribonucleotide mutase (EC 5.4.99.18). Genes: purE (FG383_09180, A0A544TDE5)
  5-carboxyamino-1-(5-phospho-D-ribosyl)imidazole + H(+) = 5-amino-1-(5-phospho-D-ribosyl)imidazole-4-carboxylate [RHEA:13193]

Sub-pathway: 5-amino-1-(5-phospho-D-ribosyl)imidazole-4-carboxamide from 5-amino-1-(5-phospho-D-ribosyl)imidazole-4-carboxylate
Step 1 of 2: phosphoribosylaminoimidazolesuccinocarboxamide synthase (EC 6.3.2.6). Genes: FG383_10825 (A0A544TB20), purC (FG383_09165, A0A544TDG6)
  5-amino-1-(5-phospho-D-ribosyl)imidazole-4-carboxylate + L-aspartate + ATP = (2S)-2-[5-amino-1-(5-phospho-beta-D-ribosyl)imidazole-4-carboxamido]succinate + ADP + phosphate + 2 H(+) [RHEA:22628]
Step 2 of 2: adenylosuccinate lyase (EC 4.3.2.2). Genes: purB (FG383_09170, A0A544TDG3)
  (2S)-2-[5-amino-1-(5-phospho-beta-D-ribosyl)imidazole-4-carboxamido]succinate = 5-amino-1-(5-phospho-beta-D-ribosyl)imidazole-4-carboxamide + fumarate [RHEA:23920]
  N(6)-(1,2-dicarboxyethyl)-AMP = fumarate + AMP [RHEA:16853]

Sub-pathway: formate from 10-formyl-5,6,7,8-tetrahydrofolate
Step 1 of 1: formyltetrahydrofolate deformylase (EC 3.5.1.10). Genes: purU (FG383_00570, A0A544TMX6)
  (6R)-10-formyltetrahydrofolate + H2O = (6S)-5,6,7,8-tetrahydrofolate + formate + H(+) [RHEA:19833]
